EMBL GEMs Cellulophaga tyrosinoxydans DSM 21164: Xylan Metabolism
Organism: Cellulophaga tyrosinoxydans DSM 21164
6 reactions and 3 genes.
The model file names no subsystems; reactions are grouped by the subsystem or pathway that their identifiers have in BiGG, VMH, KEGG or MetaCyc, so a group may be only a fragment of its pathway.

- H2O + Xylan (4 backbone units, 1 glcur side chain) ⇌ D-Glucuronate + Xylotetraose in the cytosol. Alpha-glucuronidase, de-branching xylan, no gene assigned.
- 3 H2O + Xylotetraose ⇌ 4 D-Xylose in the cytosol. Exo-xylosidase, encoded by WP_084062425.1 or WP_084063150.1.
- 2 H2O + Xylotriose ⇌ 3 D-Xylose in the cytosol. Exo-xylosidase, encoded by WP_084062425.1 or WP_084063150.1.
- H2O + Xylobiose ⇌ 2 D-Xylose in the cytosol. Exo-xylosidase, encoded by WP_084062425.1 or WP_084063150.1.
- H2O + Xylan (12 backbone units, 3 glcur side chain) → Xylan (4 backbone units, 1 glcur side chain) + Xylan (8 backbone units, 2 glcur side chain) in the extracellular space. Xylanase (endo-acting) (extracellular), encoded by WP_084063152.1.
- H2O + Xylan (8 backbone units, 2 glcur side chain) → 2 Xylan (4 backbone units, 1 glcur side chain) in the extracellular space. Xylanase (endo-acting) (extracellular), encoded by WP_084063152.1.